One subsystem of EMBL GEMs Devosia riboflavina IFO13584, a genome-scale metabolic model of Devosia riboflavina IFO13584: 5 reactions and 5 genes.
The model file names no subsystems; reactions are grouped by the subsystem or pathway that their identifiers have in BiGG, VMH, KEGG or MetaCyc, so a group may be only a fragment of its pathway.

1. Nicotinate-mononucleotide adenylyltransferase, EC 6.3.5.1
   ATP + Deamino-NAD+ + L-Glutamine + H2O => AMP + L-Glutamate + H+ + NAD+ + Diphosphate  (cytosol)
   Genes: WP_035083866.1 or WP_035086568.1

2. Nicotinamide ribonucleotide phosphohydrolase, EC 3.1.3.5
   H2O + NMN => Phosphate + N Ribosylnicotinamide C11H15N2O5  (cytosol)
   Genes: WP_035085884.1

3. Purine nucleoside phosphorylase, EC 2.4.2.1
   Phosphate + N Ribosylnicotinamide C11H15N2O5 <=> H+ + Nicotinamide + Alpha-D-Ribose 1-phosphate  (cytosol)
   Genes: WP_035082848.1 or WP_035084921.1

4. Nicotinate D-ribonucleotide synthase (ATP), EC 2.7.1.173
   ATP + Nicotinate D-ribonucleoside => ADP + H+ + Nicotinate D-ribonucleotide  (cytosol)
   Genes: WP_035085884.1

5. 5'-nucleotidase, EC 3.1.3.5
   H2O + Nicotinate D-ribonucleotide => Phosphate + Nicotinate D-ribonucleoside  (cytosol)
   Genes: WP_035085884.1

Subsystem: NAD Metabolism